7,8-dihydroneopterin triphosphate biosynthesis in Lachancea quebecensis

Class: Cofactor biosynthesis. Proteins placed by automatic annotation (unreviewed entries).

Other members. Genes: LAQU0_S05e06348g (A0A0P1KYT6)
